Organism: Acidiplasma aeolicum. Proteins placed by automatic annotation (unreviewed entries).

Sub-pathway: GMP from XMP (L-Gln route)
Step 1 of 1: GMP synthase (glutamine-hydrolyzing) (EC 6.3.5.2). Genes: guaAB (AOG54_01525, A0A0Q1B2H3)
  XMP + L-glutamine + ATP + H2O = GMP + L-glutamate + AMP + diphosphate + 2 H(+) [RHEA:11680]

Pathway: GMP biosynthesis (purine metabolism) in Acidiplasma aeolicum.
